Organism: Brucella microti CCM 4915. Proteins placed by automatic annotation (unreviewed entries).

Sub-pathway: 5-aminolevulinate from glycine
Step 1 of 1: 5-aminolevulinate synthase (EC 2.3.1.37). Genes: hemA (BMI_I325, C7LG20)
  succinyl-CoA + glycine + H(+) = 5-aminolevulinate + CO2 + CoA [RHEA:12921]

Sub-pathway: coproporphyrinogen-III from 5-aminolevulinate
Step 1 of 4: porphobilinogen synthase (EC 4.2.1.24). Genes: hemB (BMI_I755, C7LB64)
  2 5-aminolevulinate = porphobilinogen + 2 H2O + H(+) [RHEA:24064]
Step 2 of 4: hydroxymethylbilane synthase (EC 2.5.1.61). Genes: hemC (BMI_I1908, C7LEB5)
  4 porphobilinogen + H2O = hydroxymethylbilane + 4 NH4(+) [RHEA:13185]
Step 3 of 4: uroporphyrinogen-III synthase (EC 4.2.1.75). Genes: hemD (BMI_I1907, C7LEB4)
  hydroxymethylbilane = uroporphyrinogen III + H2O [RHEA:18965]
Step 4 of 4: uroporphyrinogen decarboxylase (EC 4.1.1.37). Genes: hemE (BMI_I2088, C7LEU1)
  uroporphyrinogen III + 4 H(+) = coproporphyrinogen III + 4 CO2 [RHEA:19865]

Sub-pathway: protoporphyrinogen-IX from coproporphyrinogen-III (AdoMet route)
Step 1 of 1: coproporphyrinogen dehydrogenase (EC 1.3.98.3). Genes: hemN (BMI_I654, C7LAW7), hemN-2 (BMI_II1205, C7LJW7)
  coproporphyrinogen III + 2 S-adenosyl-L-methionine = protoporphyrinogen IX + 2 5'-deoxyadenosine + 2 L-methionine + 2 CO2 [RHEA:15425]

Sub-pathway: protoporphyrinogen-IX from coproporphyrinogen-III (O2 route)
Step 1 of 1: coproporphyrinogen oxidase (EC 1.3.3.3). Genes: hemF (BMI_I1564, C7LDE3)
  coproporphyrinogen III + O2 + 2 H(+) = protoporphyrinogen IX + 2 CO2 + 2 H2O [RHEA:18257]

Sub-pathway: protoporphyrin-IX from protoporphyrinogen-IX
Step 1 of 1. Genes: BMI_I2087 (C7LEU0)
  protoporphyrinogen IX + 3 A = protoporphyrin IX + 3 AH2 [RHEA:62000]

Pathway: protoporphyrin-IX biosynthesis (porphyrin-containing compound metabolism) in Brucella microti CCM 4915.
